Organism: Actinoplanes utahensis. Proteins placed by automatic annotation (unreviewed entries).

Sub-pathway: L-homoserine from L-aspartate
Step 1 of 3: aspartate kinase (EC 2.7.2.4). Genes: MB27_38555 (A0A0A6UA94)
  L-aspartate + ATP = 4-phospho-L-aspartate + ADP [RHEA:23776]
Step 2 of 3: aspartate-semialdehyde dehydrogenase (EC 1.2.1.11). Genes: asd (MB27_16270, A0A0A6UQA0), asd (MB27_38560, A0A0A6WXG8)
  L-aspartate 4-semialdehyde + phosphate + NADP(+) = 4-phospho-L-aspartate + NADPH + H(+) [RHEA:24284]
Step 3 of 3: homoserine dehydrogenase (EC 1.1.1.3). Genes: MB27_13410 (A0A0A6ULS9)
  L-homoserine + NAD(+) = L-aspartate 4-semialdehyde + NADH + H(+) [RHEA:15757]
  L-homoserine + NADP(+) = L-aspartate 4-semialdehyde + NADPH + H(+) [RHEA:15761]

Sub-pathway: L-methionine from L-homocysteine (MetH route)
Step 1 of 1: methionine synthase (EC 2.1.1.13). Genes: metH (MB27_00625, A0A0A6UT60)
  (6S)-5-methyl-5,6,7,8-tetrahydrofolate + L-homocysteine = (6S)-5,6,7,8-tetrahydrofolate + L-methionine [RHEA:11172]

Pathway: L-methionine biosynthesis via de novo pathway (amino-acid biosynthesis) in Actinoplanes utahensis.
